A KEGG organism pathway
Organism: Saccharomyces cerevisiae (budding yeast) (Eukaryotes > Fungi > Ascomycetes > Saccharomycetes)

## Reactions
  5-Oxopentanoate <=> Glutarate. 5-Oxopentanoate + NAD+ + H2O <=> Glutarate + NADH + H+ (R02401, EC 1.2.1.20). Catalysed by succinate-semialdehyde dehydrogenase / glutarate-semialdehyde dehydrogenase: UGA2 (YBR006W).
  Acetoacetyl-CoA => Acetyl-CoA. 2 Acetyl-CoA <=> CoA + Acetoacetyl-CoA (R00238, EC 2.3.1.9). Catalysed by acetyl-CoA C-acetyltransferase: ERG10 (YPL028W).
  [Dihydrolipoyllysine-residue succinyltransferase] S-glutaryldihydrolipoyllysine => Glutaryl-CoA. Glutaryl-CoA + Enzyme N6-(dihydrolipoyl)lysine <=> CoA + [Dihydrolipoyllysine-residue succinyltransferase] S-glutaryldihydrolipoyllysine (R02571, EC 2.3.1.61). Catalysed by 2-oxoglutarate dehydrogenase E2 component (dihydrolipoamide succinyltransferase): KGD2 (YDR148C).
  Enzyme N6-(dihydrolipoyl)lysine => Enzyme N6-(lipoyl)lysine. Enzyme N6-(dihydrolipoyl)lysine + NAD+ <=> Enzyme N6-(lipoyl)lysine + NADH + H+ (R07618, EC 1.8.1.4). Catalysed by dihydrolipoyl dehydrogenase: LPD1 (YFL018C).
  L-Lysine => N6-(L-1,3-Dicarboxypropyl)-L-lysine. N6-(L-1,3-Dicarboxypropyl)-L-lysine + NAD+ + H2O <=> L-Lysine + 2-Oxoglutarate + NADH + H+ (R00715, EC 1.5.1.7). Catalysed by saccharopine dehydrogenase (NAD+, L-lysine forming): LYS1 (YIR034C).
  N6-(L-1,3-Dicarboxypropyl)-L-lysine <=> L-2-Aminoadipate 6-semialdehyde. N6-(L-1,3-Dicarboxypropyl)-L-lysine + NADP+ + H2O <=> L-Glutamate + L-2-Aminoadipate 6-semialdehyde + NADPH + H+ (R02315, EC 1.5.1.10). Catalysed by saccharopine dehydrogenase (NADP+, L-glutamate forming): LYS9 (YNR050C).
  Protein lysine => Protein N6-methyl-L-lysine. Protein lysine + S-Adenosyl-L-methionine <=> Protein N6-methyl-L-lysine + S-Adenosyl-L-homocysteine (R03875, EC 2.1.1.354, 2.1.1.359, 2.1.1.360, 2.1.1.59). Catalysed by [histone H3]-lysine4 N-trimethyltransferase SETD1: SET1 (YHR119W); [histone H3]-lysine79 N-trimethyltransferase: DOT1 (YDR440W); [cytochrome c]-lysine N-methyltransferase: CTM1 (YHR109W); [histone H3]-lysine36 N-trimethyltransferase: SET2 (YJL168C).
  Protein N6-methyl-L-lysine => Protein N6,N6-dimethyl-L-lysine. S-Adenosyl-L-methionine + Protein N6-methyl-L-lysine <=> S-Adenosyl-L-homocysteine + Protein N6,N6-dimethyl-L-lysine (R04866, EC 2.1.1.354, 2.1.1.359, 2.1.1.360, 2.1.1.59). Catalysed by [histone H3]-lysine4 N-trimethyltransferase SETD1: SET1; [histone H3]-lysine79 N-trimethyltransferase: DOT1; [cytochrome c]-lysine N-methyltransferase: CTM1; [histone H3]-lysine36 N-trimethyltransferase: SET2.
  Protein N6,N6-dimethyl-L-lysine => Protein N6,N6,N6-trimethyl-L-lysine. S-Adenosyl-L-methionine + Protein N6,N6-dimethyl-L-lysine <=> S-Adenosyl-L-homocysteine + Protein N6,N6,N6-trimethyl-L-lysine (R04867, EC 2.1.1.354, 2.1.1.359, 2.1.1.360, 2.1.1.59). Catalysed by [histone H3]-lysine4 N-trimethyltransferase SETD1: SET1; [histone H3]-lysine79 N-trimethyltransferase: DOT1; [cytochrome c]-lysine N-methyltransferase: CTM1; [histone H3]-lysine36 N-trimethyltransferase: SET2.
  4-Trimethylammoniobutanal => 4-Trimethylammoniobutanoate. 4-Trimethylammoniobutanal + NAD+ + H2O <=> 4-Trimethylammoniobutanoate + NADH + H+ (R03283, EC 1.2.1.3). Catalysed by aldehyde dehydrogenase (NAD+): ALD5 (YER073W), HFD1 (YMR110C), ALD3 (YMR169C), ALD2 (YMR170C), ALD4 (YOR374W), ALD6 (YPL061W).

## Compounds on the reference map, across all species
Acetyl-CoA; 2-Oxoglutarate; Glycine; Succinate; L-Lysine; Thiamin diphosphate; Butanoyl-CoA; Acetoacetate; 2-Oxoadipate; Acetoacetyl-CoA; L-Pipecolate; 5-Aminopentanoate; N6-(L-1,3-Dicarboxypropyl)-L-lysine; (S)-2,3,4,5-Tetrahydropyridine-2-carboxylate; Carnitine; Glutarate; Glutaryl-CoA; D-Lysine; Crotonoyl-CoA; L-2-Aminoadipate; 5-Aminopentanamide; (R)-2-Hydroxyglutarate; (3S)-3,6-Diaminohexanoate; (S)-3-Hydroxybutanoyl-CoA; 4-Trimethylammoniobutanal; 4-Trimethylammoniobutanoate; (3S,5S)-3,5-Diaminohexanoate; Procollagen 5-hydroxy-L-lysine; (3S)-3-Hydroxy-N6,N6,N6-trimethyl-L-lysine; Cadaverine; Protein lysine; N6-Acetyl-L-lysine; 5-Acetamidopentanoate; (S)-2-Hydroxyglutarate; 6-Amino-2-oxohexanoate; 5-Oxopentanoate; 5-Phosphooxy-L-lysine; (S)-5-Amino-3-oxohexanoic acid; N6,N6,N6-Trimethyl-L-lysine; D-Lysopine; L-2-Aminoadipate 6-semialdehyde; Delta1-Piperideine-2-carboxylate; 5-(D-Galactosyloxy)-L-lysine-procollagen; (2R,5S)-2,5-Diaminohexanoate; L-3-Aminobutyryl-CoA; Protein N6-methyl-L-lysine; Protein N6,N6-dimethyl-L-lysine; Protein N6,N6,N6-trimethyl-L-lysine; 6-Acetamido-2-oxohexanoate; 2-Amino-5-oxohexanoate; [Dihydrolipoyllysine-residue succinyltransferase] S-glutaryldihydrolipoyllysine; 5-Aminopentanal; Enzyme N6-(lipoyl)lysine; Enzyme N6-(dihydrolipoyl)lysine; L-Hydroxylysine; 4-Carboxy-1-hydroxybutyryl-ThPP

The pathway described above: Lysine degradation - Saccharomyces cerevisiae (budding yeast)
KEGG pathway sce00310
Class: Metabolism > Amino acid metabolism

## Related pathways
  Citrate cycle (TCA cycle); Lysine biosynthesis; Biotin metabolism

## References
  Vaz FM and Wanders RJ. Carnitine biosynthesis in mammals. Biochem J 361:417-29 (2002) doi:10.1042/bj3610417
  Large PJ and Robertson A. The route of lysine breakdown in Candida tropicalis. FEMS Microbiol Lett 66:209-13 (1991) PMID:1682209
